Thiamine metabolism - Sphingobacterium mizutaii
KEGG pathway smiz00730
Organism: Sphingobacterium mizutaii (Prokaryotes > Bacteria > Bacteroidota > Sphingobacterium)
The steps and any description are KEGG's general ones. This genome's genes are matched to them by orthology.
Only part of this genome's gene assignments is listed here.
Class: Metabolism > Metabolism of cofactors and vitamins

Thiamine salvage pathway, HMP/HET => TMP (module M00899, complete in this genome)
Step 1: 5-(2-Hydroxyethyl)-4-methylthiazole => 4-Methyl-5-(2-phosphooxyethyl)thiazole. ATP + 5-(2-Hydroxyethyl)-4-methylthiazole <=> ADP + 4-Methyl-5-(2-phosphooxyethyl)thiazole (R04448, EC 2.7.1.50). Catalysed by hydroxyethylthiazole kinase: thiM (4412673_02697).
Step 2: New starting compound: 4-Amino-5-hydroxymethyl-2-methylpyrimidine => 4-Amino-2-methyl-5-(phosphooxymethyl)pyrimidine. ATP + 4-Amino-5-hydroxymethyl-2-methylpyrimidine <=> ADP + 4-Amino-2-methyl-5-(phosphooxymethyl)pyrimidine (R03471, EC 2.7.1.49). Catalysed by hydroxymethylpyrimidine/phosphomethylpyrimidine kinase: thiD (4412673_02699).
Step 3: 4-Amino-2-methyl-5-(phosphooxymethyl)pyrimidine => 4-Amino-5-hydroxymethyl-2-methylpyrimidine diphosphate. ATP + 4-Amino-2-methyl-5-(phosphooxymethyl)pyrimidine <=> ADP + 4-Amino-5-hydroxymethyl-2-methylpyrimidine diphosphate (R04509, EC 2.7.4.7). Catalysed by hydroxymethylpyrimidine/phosphomethylpyrimidine kinase: thiD.
Step 4: 4-Amino-5-hydroxymethyl-2-methylpyrimidine diphosphate + 4-Methyl-5-(2-phosphooxyethyl)thiazole => Thiamin monophosphate. 4-Amino-5-hydroxymethyl-2-methylpyrimidine diphosphate + 4-Methyl-5-(2-phosphooxyethyl)thiazole <=> Diphosphate + Thiamin monophosphate (R03223, EC 2.5.1.3). Catalysed by thiamine-phosphate pyrophosphorylase: thiE_1 (4412673_01358), tenI (4412673_01359), thiE_2 (4412673_02698).

Thiamine biosynthesis, prokaryotes, AIR (+ DXP/tyrosine) => TMP/TPP (module M00127, partly present)
Step 1: Sulfur-carrier protein => Adenylyl-[sulfur-carrier protein]. Reaction R07459.
Step 2: Adenylyl-[sulfur-carrier protein] => Thiocarboxy-[sulfur-carrier protein]. Reaction R07461.
Step 3: New starting compound: L-Tyrosine => Iminoglycine. L-Tyrosine + S-Adenosyl-L-methionine + Reduced acceptor <=> Iminoglycine + 4-Cresol + 5'-Deoxyadenosine + L-Methionine + Acceptor (R10246, EC 4.1.99.19). Catalysed by 2-iminoacetate synthase: thiH (4412673_01356).
Step 4: 1-Deoxy-D-xylulose 5-phosphate + Iminoglycine + Thiocarboxy-[sulfur-carrier protein] => 2-[(2R,5Z)-2-Carboxy-4-methylthiazol-5(2H)-ylidene]ethyl phosphate. 1-Deoxy-D-xylulose 5-phosphate + Iminoglycine + Thiocarboxy-[sulfur-carrier protein] <=> 2-[(2R,5Z)-2-Carboxy-4-methylthiazol-5(2H)-ylidene]ethyl phosphate + Sulfur-carrier protein + 2 H2O (R10247, EC 2.8.1.10). Catalysed by thiazole synthase: thiG (4412673_01357).
Step 5: 2-[(2R,5Z)-2-Carboxy-4-methylthiazol-5(2H)-ylidene]ethyl phosphate => 2-(2-Carboxy-4-methylthiazol-5-yl)ethyl phosphate. Reaction R09977.
Step 6: New starting compound: Aminoimidazole ribotide => 4-Amino-2-methyl-5-(phosphooxymethyl)pyrimidine. Aminoimidazole ribotide + S-Adenosyl-L-methionine <=> 4-Amino-2-methyl-5-(phosphooxymethyl)pyrimidine + 5'-Deoxyadenosine + L-Methionine + Formate + CO (R03472, EC 4.1.99.17). Catalysed by phosphomethylpyrimidine synthase: thiC (4412673_01360).
Step 7: 4-Amino-2-methyl-5-(phosphooxymethyl)pyrimidine => 4-Amino-5-hydroxymethyl-2-methylpyrimidine diphosphate. Reaction R04509 (thiD), as in step 3 of module M00899.
Step 8: 4-Amino-5-hydroxymethyl-2-methylpyrimidine diphosphate + 2-(2-Carboxy-4-methylthiazol-5-yl)ethyl phosphate => Thiamin monophosphate. 4-Amino-5-hydroxymethyl-2-methylpyrimidine diphosphate + 2-(2-Carboxy-4-methylthiazol-5-yl)ethyl phosphate <=> Thiamin monophosphate + Diphosphate + CO2 (R10712, EC 2.5.1.3). Catalysed by thiamine-phosphate pyrophosphorylase: thiE_1, tenI, thiE_2.
Step 9: Thiamin monophosphate => Thiamin diphosphate. ATP + Thiamin monophosphate <=> ADP + Thiamin diphosphate (R00617, EC 2.7.4.16). Catalysed by thiamine-monophosphate kinase: thiL (4412673_04087).

Further reactions
- Thiamin monophosphate => Thiamine. Thiamin monophosphate + H2O <=> Thiamine + Orthophosphate (R02135, EC 3.1.3.1, 3.1.3.100). Catalysed by alkaline phosphatase: phoA_1 (4412673_01824), phoA_2 (4412673_02853); ribosome biogenesis GTPase / thiamine phosphate phosphatase: rsgA (4412673_03908).
- Thiamin diphosphate => Thiamin monophosphate. Thiamin diphosphate + H2O <=> Thiamin monophosphate + Orthophosphate (R00615, EC 3.6.1.-). Catalysed by ribosome biogenesis GTPase / thiamine phosphate phosphatase: rsgA.
- Thiamin diphosphate => Thiamin triphosphate. Thiamin diphosphate + ADP <=> Thiamin triphosphate + AMP (R11319, EC 2.7.4.3). Catalysed by adenylate kinase: adk (4412673_01309).
- Thiamine => 4-Amino-5-hydroxymethyl-2-methylpyrimidine + 5-(2-Hydroxyethyl)-4-methylthiazole. Thiamine + H2O <=> 4-Amino-5-hydroxymethyl-2-methylpyrimidine + 5-(2-Hydroxyethyl)-4-methylthiazole + H+ (R02133, EC 3.5.99.2). Catalysed by thiaminase (transcriptional activator TenA): tenA (4412673_02700).
- 4-Amino-5-aminomethyl-2-methylpyrimidine => 4-Amino-5-hydroxymethyl-2-methylpyrimidine. 4-Amino-5-aminomethyl-2-methylpyrimidine + H2O <=> 4-Amino-5-hydroxymethyl-2-methylpyrimidine + Ammonia (R09993, EC 3.5.99.2). Catalysed by thiaminase (transcriptional activator TenA): tenA.
- D-Glyceraldehyde 3-phosphate + Pyruvate => 1-Deoxy-D-xylulose 5-phosphate. Pyruvate + D-Glyceraldehyde 3-phosphate <=> 1-Deoxy-D-xylulose 5-phosphate + CO2 (R05636, EC 2.2.1.7). Catalysed by 1-deoxy-D-xylulose-5-phosphate synthase: dxs_2 (4412673_04093).
- [Enzyme]-cysteine + L-Cysteine => [Enzyme]-S-sulfanylcysteine. [Enzyme]-cysteine + L-Cysteine <=> [Enzyme]-S-sulfanylcysteine + L-Alanine (R07460, EC 2.8.1.7). Catalysed by cysteine desulfurase: nifS (4412673_01006), iscS (4412673_02559).

Modules complete in this genome
- Thiamine salvage pathway, HMP/HET => TMP (M00899)
